Organism: Sorghum bicolor
Source: MapMan bin assignment (PLAZA 5.0)

Genes assigned to this bin (2):
- LOC8058345 (serine/threonine-protein kinase GRIK1)
- LOC8063394 (serine/threonine-protein kinase GRIK1)

MapMan bin: Protein modification > phosphorylation > CAMK protein kinase superfamily > protein kinase (GRIK)
Identifier: 18.4.5.9
Parent bin: Protein modification > phosphorylation > CAMK protein kinase superfamily
